EMBL GEMs Halomonas gudaonensis CGMCC 1 6133: Purine and Pyrimidine Biosynthesis
Organism: Halomonas gudaonensis CGMCC 1 6133
20 reactions and 22 genes.
The model file names no subsystems; reactions are grouped by the subsystem or pathway that their identifiers have in BiGG, VMH, KEGG or MetaCyc, so a group may be only a fragment of its pathway.

1. Adenylosuccinate synthase (ADSS), EC 6.3.4.4
   L-Aspartate + GTP + IMP -> N6-(1,2-Dicarboxyethyl)-AMP + GDP + 2 H+ + Phosphate  (cytosol)
   Genes: WP_089687753.1

2. Adenylsuccinate lyase (ADSL1r), EC 4.3.2.2
   N6-(1,2-Dicarboxyethyl)-AMP <-> AMP + Fumarate  (cytosol)
   Genes: WP_089682553.1

3. Adenylosuccinate lyase (ADSL2r), EC 4.3.2.2
   (S)-2-[5-Amino-1-(5-phospho-D-ribosyl)imidazole-4-carboxamido]succinate <-> 5-Amino-1-(5-Phospho-D-ribosyl)imidazole-4-carboxamide + Fumarate  (cytosol)
   Genes: WP_089682553.1

4. Phosphoribosylaminoimidazolecarboxamide formyltransferase (AICART), EC 2.1.2.3
   10-Formyltetrahydrofolate + 5-Amino-1-(5-Phospho-D-ribosyl)imidazole-4-carboxamide <-> 5-Formamido-1-(5-phospho-D-ribosyl)imidazole-4-carboxamide + 5,6,7,8-Tetrahydrofolate  (cytosol)
   Genes: WP_089684603.1

5. IMP cyclohydrolase (IMPC), EC 3.5.4.10
   H2O + IMP <-> 5-Formamido-1-(5-phospho-D-ribosyl)imidazole-4-carboxamide  (cytosol)
   Genes: WP_089684603.1

6. Phosphoribosylglycinamide formyltransferase (GARFT), EC 2.1.2.2
   10-Formyltetrahydrofolate + N1-(5-Phospho-D-ribosyl)glycinamide <-> N2-Formyl-N1-(5-phospho-D-ribosyl)glycinamide + H+ + 5,6,7,8-Tetrahydrofolate  (cytosol)
   Genes: WP_089685373.1

7. Phosphoribosylformylglycinamidine synthase (PRFGS), EC 6.3.5.3
   ATP + N2-Formyl-N1-(5-phospho-D-ribosyl)glycinamide + L-Glutamine + H2O -> ADP + 2-(Formamido)-N1-(5-phospho-D-ribosyl)acetamidine + L-Glutamate + H+ + Phosphate  (cytosol)
   Genes: WP_089683509.1

8. Phosphoribosylaminoimidazole synthase (PRAIS), EC 6.3.3.1
   ATP + 2-(Formamido)-N1-(5-phospho-D-ribosyl)acetamidine -> ADP + 5-amino-1-(5-phospho-D-ribosyl)imidazole + 2 H+ + Phosphate  (cytosol)
   Genes: WP_089685375.1

9. Aspartate carbamoyltransferase (ASPCT), EC 2.1.3.2
   L-Aspartate + Carbamoyl phosphate -> N-Carbamoyl-L-aspartate + H+ + Phosphate  (cytosol)
   Genes: WP_089682860.1

10. Dihydroorotase (DHORTS), EC 3.5.2.3
   (S)-Dihydroorotate + H2O <-> N-Carbamoyl-L-aspartate + H+  (cytosol)
   Genes: WP_089686137.1

11. CTP synthase (glutamine) (CTPS2), EC 6.3.4.2
   ATP + L-Glutamine + H2O + UTP -> ADP + CTP + L-Glutamate + 2 H+ + Phosphate  (cytosol)
   Genes: WP_089683798.1

12. Dihydoorotic acid dehydrogenase  irreversible (DHORDi), EC 1.3.99.11
   (S)-Dihydroorotate + O2 -> Hydrogen peroxide + Orotate  (cytosol)
   Genes: WP_089682071.1

13. Orotate phosphoribosyltransferase (ORPT), EC 2.4.2.10
   Orotidine 5'-phosphate + Diphosphate <-> Orotate + 5-Phospho-alpha-D-ribose 1-diphosphate  (cytosol)
   Genes: WP_089686658.1

14. Glutamine phosphoribosyldiphosphate amidotransferase (GLUPRT), EC 2.4.2.14
   L-Glutamine + H2O + 5-Phospho-alpha-D-ribose 1-diphosphate -> L-Glutamate + Diphosphate + 5-Phospho-beta-D-ribosylamine  (cytosol)
   Genes: WP_089684481.1

15. Phosphoribosylglycinamide synthase (PRAGSr), EC 6.3.4.13
   ATP + Glycine + 5-Phospho-beta-D-ribosylamine <-> ADP + N1-(5-Phospho-D-ribosyl)glycinamide + H+ + Phosphate  (cytosol)
   Genes: WP_089684858.1

16. IMP dehydrogenase (IMPD), EC 1.1.1.205
   H2O + IMP + Nicotinamide adenine dinucleotide -> H+ + Nicotinamide adenine dinucleotide - reduced + Xanthosine 5'-phosphate  (cytosol)
   Genes: WP_089683712.1 or WP_089686452.1 or WP_089687221.1 or WP_089687726.1

17. GMP synthase (GMPS), EC 6.3.5.2
   ATP + Ammonium + Xanthosine 5'-phosphate -> AMP + GMP + 2 H+ + Diphosphate  (cytosol)
   Genes: WP_089683680.1 or WP_089689103.1

18. GMP synthase (GMPS2), EC 6.3.5.2
   ATP + L-Glutamine + H2O + Xanthosine 5'-phosphate -> AMP + L-Glutamate + GMP + 2 H+ + Diphosphate  (cytosol)
   Genes: WP_089683680.1 or WP_089683710.1 or WP_089689103.1

19. Orotidine-5'-phosphate decarboxylase (OMPDC), EC 4.1.1.23
   H+ + Orotidine 5'-phosphate -> CO2 + UMP  (cytosol)
   Genes: WP_089684461.1

20. Phosphoribosylaminoimidazolesuccinocarboxamide synthase (PRASCSi), EC 6.3.2.6
   5-amino-1-(5-phospho-D-ribosyl)imidazole-4-carboxylate + L-Aspartate + ATP -> (S)-2-[5-Amino-1-(5-phospho-D-ribosyl)imidazole-4-carboxamido]succinate + ADP + H+ + Phosphate  (cytosol)
   Genes: WP_089684986.1